One subsystem of EMBL GEMs Bacillus cohnii NBRC 15565, a genome-scale metabolic model of Bacillus cohnii NBRC 15565: 3 reactions and 3 genes.
The model file names no subsystems; reactions are grouped by the subsystem or pathway that their identifiers have in BiGG, VMH, KEGG or MetaCyc, so a group may be only a fragment of its pathway.

1. Glycerate kinase, EC 2.7.1.31
   ATP + (R)-Glycerate => 3-Phospho-D-glycerate + ADP + H+  (cytosol)
   Genes: WP_066411727.1

2. Glycolate dehydrogenase (NAD), EC 1.1.1.79
   Glyoxylate + H+ + NADH => Glycolate + NAD+  (cytosol)
   Genes: WP_066412069.1 or WP_066420948.1

3. Glycolate dehydrogenase (NADP), EC 1.1.1.79
   Glyoxylate + H+ + NADPH => Glycolate + NADP+  (cytosol)
   Genes: WP_066412069.1 or WP_066420948.1

Subsystem: Glyoxylate Metabolism